# Quorum sensing - Stenotrophomonas sp. KCTC 12332
KEGG pathway stek02024
Organism: Stenotrophomonas sp. KCTC 12332 (Prokaryotes > Bacteria > other Gammaproteobacteria > Stenotrophomonas)
The steps and any description are KEGG's general ones. This genome's genes are matched to them by orthology.
Class: Cellular Processes > Cellular community - prokaryotes

Quorum sensing (QS) is a regulatory system that allows bacteria to share information about cell density and adjust gene expression accordingly. All QS bacteria produce and release chemical signal molecules called autoinducers (AIs) that increase in concentration as a function of cell density. The most commonly studied AIs belong to one of the following three categories: acylated homoserine lactones, also referred to as AI-1, used by Gram-negative bacteria; peptide signals, used by Gram-positive bacteria; and AI-2, used by both Gram-negative and Gram-positive bacteria. QS can be divided into at least 4 steps: production of AIs by the bacterial cell; release of AIs, either actively or passively, into the surrounding environment; recognition of AIs by specific receptors; and leading to changes in gene regulation once they exceed a threshold concentration. The processes controlled by QS include virulence, competence, conjugation, antibiotic production, motility, sporulation, and biofilm formation.

## Interactions and regulation (reference wiring, genes placed by orthology)
- AXG53_15730 [crp] induces expression of AXG53_03590 [zur].

## Genes
- AXG53_10280: RNA chaperone Hfq [K03666]
- AXG53_15775: anthranilate synthase [K01657; EC 4.1.3.27]
- AXG53_15765: anthranilate synthase [K01658; EC 4.1.3.27]
- AXG53_06880: phospho-2-dehydro-3-deoxyheptonate aldolase [K01626; EC 2.5.1.54]
- AXG53_13385: phospho-2-dehydro-3-deoxyheptonate aldolase [K01626; EC 2.5.1.54]
- AXG53_07900: two-component system response regulator [K07667]
- AXG53_00715: hypothetical protein [K20263; EC 2.7.13.3]
- AXG53_06275: conjugal transfer protein TrbB [K20527; EC 7.4.2.8]
- AXG53_06270: conjugal transfer protein TrbC [K20528]
- AXG53_06265: conjugal transfer protein TrbD [K20529]
- AXG53_06260: conjugal transfer protein TrbE [K20530; EC 7.4.2.8]
- AXG53_06255: conjugal transfer protein TrbJ [K20266]
- AXG53_06245: conjugal transfer protein TrbL [K07344]
- AXG53_06240: conjugal transfer protein TrbF [K20531]
- AXG53_06235: conjugal transfer protein TrbG [K20532]
- AXG53_06230: conjugal transfer protein TrbI [K20533]
- AXG53_17350: hypothetical protein [K20276]
- AXG53_09475: long-chain fatty acid--CoA ligase [K01897; EC 6.2.1.3]
- AXG53_15730: transcriptional regulator [K10914]
- AXG53_03590: Fur family transcriptional regulator [K09823]
- AXG53_07430: GTP cyclohydrolase [K01497; EC 3.5.4.25]
- AXG53_14480: bifunctional diaminohydroxyphosphoribosylaminopyrimidine deaminase/5-amino-6-(5-phosphoribosylamino)uracil reductase [K11752; EC 3.5.4.26, 1.1.1.193]
- AXG53_03145: multidrug RND transporter [K18139]
- AXG53_17930: membrane protein insertase YidC [K03217]
- AXG53_13725: peptidase S8 [K14645; EC 3.4.21.-]
- AXG53_14690: Subtilisin-like serine protease [K14645; EC 3.4.21.-]
- AXG53_14700: hypothetical protein [K14645; EC 3.4.21.-]
- AXG53_13585: preprotein translocase subunit SecE [K03073]
- AXG53_10680: preprotein translocase subunit SecG [K03075]
- secY (AXG53_13420): preprotein translocase subunit SecY [K03076]
- AXG53_01760: preprotein translocase subunit YajC [K03210]
- secA (AXG53_14305): preprotein translocase subunit SecA [K03070; EC 7.4.2.8]
- AXG53_01895: signal recognition particle-docking protein FtsY [K03110]
- AXG53_18660: preprotein translocase subunit SecB [K03071]
- AXG53_03680: signal recognition particle [K03106; EC 3.6.5.4]
- AXG53_00625: hypothetical protein
- AXG53_09435: hypothetical protein
